Organism: Bos taurus

Inferred computationally, by protein orthology, from the curated human pathway; names of forms and residue numbers follow that pathway's proteins.

Steps:

(1) FIGNL1 binds DMC1, RAD51
Reaction: DMC1, RAD51 + FIRRM:FIGNL1 → FIRRM:FIGNL1:DMC1, RAD51
Compartment: nucleoplasm
Where:
  DMC1, RAD51 = any of DMC1, RAD51
  FIRRM:FIGNL1 = complex of FIRRM, FIGNL1
  FIRRM:FIGNL1:DMC1, RAD51 = complex of DMC1, RAD51, FIRRM:FIGNL1
Evidence (PubMed): 29608566

Genes (4): DMC1, FIGNL1, FIRRM, RAD51

These steps make up the pathway: Meiotic recombination
Reactome R-BTA-912446

Parent pathway: Meiosis

Evidence (PubMed): 29608566, 20051984, 16543383, 20364103